# Cyanoamino acid metabolism - Hymenobacter aerilatus
KEGG pathway haei00460
Organism: Hymenobacter aerilatus (Prokaryotes > Bacteria > Bacteroidota > Hymenobacter)
Genes are placed on KEGG's reference pathway by orthology. The organism may not use every step.
Class: Metabolism > Metabolism of other amino acids

[Reactions]
L-Asparagine => L-Aspartate. L-Asparagine + H2O <=> L-Aspartate + Ammonia (R00485, EC 3.5.1.1). Catalysed by L-asparaginase: MUN82_03745; L-asparaginase / beta-aspartyl-peptidase: MUN82_00355, MUN82_05910.
3-Cyano-L-alanine => gamma-Glutamyl-beta-cyanoalanine. 3-Cyano-L-alanine + L-Glutamate <=> gamma-Glutamyl-beta-cyanoalanine + H2O (R03970, EC 2.3.2.2). Catalysed by gamma-glutamyltranspeptidase / glutathione hydrolase: ggt (MUN82_02385).
3-Aminopropiononitrile => gamma-Glutamyl-beta-aminopropiononitrile. 3-Aminopropiononitrile + L-Glutamate <=> gamma-Glutamyl-beta-aminopropiononitrile + H2O (R03971, EC 2.3.2.2). Catalysed by gamma-glutamyltranspeptidase / glutathione hydrolase: ggt.
Dhurrin => (S)-4-Hydroxymandelonitrile. Dhurrin + H2O <=> (S)-4-Hydroxymandelonitrile + beta-D-Glucose (R10035, EC 3.2.1.21). Catalysed by beta-glucosidase: bglX (MUN82_09520), MUN82_03105, MUN82_05540; beta-glucosidase: MUN82_11870.
Glycine <=> L-Serine. 5,10-Methylenetetrahydrofolate + Glycine + H2O <=> Tetrahydrofolate + L-Serine (R00945, EC 2.1.2.1). Catalysed by glycine hydroxymethyltransferase: MUN82_17170.
Prunasin => Mandelonitrile. Prunasin + H2O <=> Mandelonitrile + D-Glucose (R02558, EC 3.2.1.21). Catalysed by beta-glucosidase: bglX, MUN82_03105, MUN82_05540; beta-glucosidase: MUN82_11870.
Amygdalin => Prunasin. Prunasin + D-Glucose <=> Amygdalin + H2O (R02985, EC 3.2.1.21). Catalysed by beta-glucosidase: bglX, MUN82_03105, MUN82_05540; beta-glucosidase: MUN82_11870.
Lotaustralin => (2R)-2-Hydroxy-2-methylbutanenitrile. Lotaustralin + H2O <=> (2R)-2-Hydroxy-2-methylbutanenitrile + beta-D-Glucose (R10039, EC 3.2.1.21). Catalysed by beta-glucosidase: bglX, MUN82_03105, MUN82_05540; beta-glucosidase: MUN82_11870.
Linamarin => Acetone cyanohydrin. Linamarin + H2O <=> Acetone cyanohydrin + beta-D-Glucose (R10040, EC 3.2.1.21). Catalysed by beta-glucosidase: bglX, MUN82_03105, MUN82_05540; beta-glucosidase: MUN82_11870.
